Pathway: Pyruvate metabolism - Neokomagataea tanensis
KEGG pathway ntn00620
Organism: Neokomagataea tanensis (Prokaryotes > Bacteria > Alphaproteobacteria > Neokomagataea)
Genes are placed on KEGG's reference pathway by orthology. The organism may not use every step.
Class: Metabolism > Carbohydrate metabolism

Pyruvate oxidation, pyruvate => acetyl-CoA (module M00307, complete in this genome)
Step 1: Pyruvate + Thiamin diphosphate => 2-(alpha-Hydroxyethyl)thiamine diphosphate. Pyruvate + Thiamin diphosphate <=> 2-(alpha-Hydroxyethyl)thiamine diphosphate + CO2 (R00014, EC 1.2.4.1). Catalysed by pyruvate dehydrogenase E1 component subunit alpha: pdhA (D5366_10750); pyruvate dehydrogenase E1 component subunit beta: D5366_10755.
Step 2: 2-(alpha-Hydroxyethyl)thiamine diphosphate + Enzyme N6-(lipoyl)lysine <=> [Dihydrolipoyllysine-residue acetyltransferase] S-acetyldihydrolipoyllysine + Thiamin diphosphate (R03270, EC 1.2.4.1). Catalysed by pyruvate dehydrogenase E1 component subunit alpha: pdhA; pyruvate dehydrogenase E1 component subunit beta: D5366_10755.
Step 3: [Dihydrolipoyllysine-residue acetyltransferase] S-acetyldihydrolipoyllysine <=> Acetyl-CoA + Enzyme N6-(dihydrolipoyl)lysine. Acetyl-CoA + Enzyme N6-(dihydrolipoyl)lysine <=> CoA + [Dihydrolipoyllysine-residue acetyltransferase] S-acetyldihydrolipoyllysine (R02569, EC 2.3.1.12). Catalysed by pyruvate dehydrogenase E2 component (dihydrolipoyllysine-residue acetyltransferase): D5366_10760.
- Alternative to steps 1-3: Pyruvate => Acetyl-CoA. Pyruvate + CoA + NAD+ <=> Acetyl-CoA + CO2 + NADH + H+ (R00209, EC 1.2.1.104). Catalysed by pyruvate dehydrogenase E1 component subunit alpha: pdhA; pyruvate dehydrogenase E1 component subunit beta: D5366_10755; dihydrolipoyl dehydrogenase: lpdA (D5366_10765); pyruvate dehydrogenase E2 component (dihydrolipoyllysine-residue acetyltransferase): D5366_10760.
Step 4: Enzyme N6-(dihydrolipoyl)lysine <=> Enzyme N6-(lipoyl)lysine. Enzyme N6-(dihydrolipoyl)lysine + NAD+ <=> Enzyme N6-(lipoyl)lysine + NADH + H+ (R07618, EC 1.8.1.4). Catalysed by dihydrolipoyl dehydrogenase: lpdA.

Further reactions
- Phosphoenolpyruvate => Oxaloacetate. Orthophosphate + Oxaloacetate <=> H2O + Phosphoenolpyruvate + CO2 (R00345, EC 4.1.1.31). Catalysed by phosphoenolpyruvate carboxylase: D5366_00540.
- Phosphoenolpyruvate => Pyruvate. ATP + Pyruvate <=> ADP + Phosphoenolpyruvate (R00200, EC 2.7.1.40). Catalysed by pyruvate kinase: pyk (D5366_10555).
- Acetyl-CoA => Malonyl-CoA. ATP + Acetyl-CoA + HCO3- <=> ADP + Orthophosphate + Malonyl-CoA (R00742, EC 6.4.1.2). Catalysed by acetyl-CoA carboxylase, biotin carboxylase subunit: D5366_08565, accC (D5366_06930), accC (D5366_10040); acetyl-CoA carboxylase carboxyl transferase subunit alpha: D5366_05795; acetyl-CoA carboxylase carboxyl transferase subunit beta: D5366_03560; acetyl-CoA carboxylase biotin carboxyl carrier protein: D5366_10045, D5366_08560, D5366_06925, D5366_10035.
- Acetyl-CoA => alpha-Isopropylmalate. alpha-Isopropylmalate + CoA <=> Acetyl-CoA + 3-Methyl-2-oxobutanoic acid + H2O (R01213, EC 2.3.3.13). Catalysed by 2-isopropylmalate synthase: D5366_09165.
- Phosphoenolpyruvate => Pyruvate. Nucleoside triphosphate + Pyruvate <=> NDP + Phosphoenolpyruvate (R02320, EC 2.7.1.40). Catalysed by pyruvate kinase: pyk.
- (S)-Malate <=> Fumarate. (S)-Malate <=> Fumarate + H2O (R01082, EC 4.2.1.2). Catalysed by fumarate hydratase, class II: D5366_02700.
- (S)-Malate <=> Oxaloacetate. (S)-Malate + FAD <=> Oxaloacetate + FADH2 (R01257, EC 1.1.5.4). Catalysed by malate dehydrogenase (quinone): mqo (D5366_08780).
- Acetaldehyde <=> Acetate. Acetaldehyde + NAD+ + H2O <=> Acetate + NADH + H+ (R00710, EC 1.2.1.3). Catalysed by aldehyde dehydrogenase (NAD+): D5366_10180.
- Ethanol <=> Acetaldehyde. Ethanol + NAD+ <=> Acetaldehyde + NADH + H+ (R00754, EC 1.1.1.1). Catalysed by S-(hydroxymethyl)glutathione dehydrogenase / alcohol dehydrogenase: D5366_02310; alcohol dehydrogenase: D5366_07865.
- (R)-S-Lactoylglutathione => (R)-Lactate. (R)-S-Lactoylglutathione + H2O <=> Glutathione + (R)-Lactate (R01736, EC 3.1.2.6). Catalysed by hydroxyacylglutathione hydrolase: gloB (D5366_01045), D5366_04650.
- (R)-S-Lactoylglutathione <=> Methylglyoxal. (R)-S-Lactoylglutathione <=> Glutathione + Methylglyoxal (R02530, EC 4.4.1.5). Catalysed by lactoylglutathione lyase: gloA (D5366_05945).
- Ethanol => Acetaldehyde. Ethanol + Ubiquinone <=> Acetaldehyde + Ubiquinol (R09479, EC 1.1.5.5). Catalysed by alcohol dehydrogenase (quinone), cytochrome c subunit: D5366_03285.

Modules complete in this genome
- Pyruvate oxidation, pyruvate => acetyl-CoA (M00307)
